Phosphotransferase system (PTS) - Oceanidesulfovibrio marinus
KEGG pathway dms02060
Organism: Oceanidesulfovibrio marinus (Prokaryotes > Bacteria > Thermodesulfobacteriota > Oceanidesulfovibrio)
Projected from a reference pathway through KEGG orthologs, so not all of it need apply to this organism.
Class: Environmental Information Processing > Membrane transport

Interactions and regulation (reference wiring, genes placed by orthology):
* ptsP activates E8L03_09730 [ptsH] by phosphorylation.
* E8L03_09730 [ptsH] activates the complex of E8L03_09735 [manZ] + E8L03_03435 [manXa] and E8L03_12365 [gatA] by phosphorylation.
* The complex of E8L03_09735 [manZ] + E8L03_03435 [manXa] is linked to D-Mannose 6-phosphate (relation type not given).
* E8L03_12365 [gatA] is linked to D-Galactose 6-phosphate (relation type not given).
* D-Mannose is linked to the complex of E8L03_09735 [manZ] + E8L03_03435 [manXa] (relation type not given).
* Nitrogen is linked to E8L03_03425 [ptsN] (relation type not given).
* D-Galactose is linked to E8L03_12365 [gatA] (relation type not given).

Genes:
* ptsP (E8L03_09725): phosphoenolpyruvate--protein phosphotransferase [K08483; EC 2.7.3.9]
* E8L03_09730: HPr family phosphocarrier protein [K02784]
* E8L03_03435: PTS sugar transporter subunit IIA [K02793; EC 2.7.1.191]
* E8L03_09735: PTS system mannose/fructose/sorbose family transporter subunit IID [K02796]
* E8L03_12365: hypothetical protein [K20112; EC 2.7.1.204]
* E8L03_03425: PTS sugar transporter subunit IIA [K02806; EC 2.7.1.-]
